Regulon: MLOC_65033 targets
Species: Hordeum vulgare
Database: PlantRegMap
Method: promoter scan with the factor's binding motif, no further support

Genes with the motif in their promoter (231):
MLOC_42758, MLOC_63149, MLOC_12106, MLOC_49603, MLOC_12634, MLOC_73542, MLOC_76370, MLOC_5823, MLOC_4339, MLOC_38278, MLOC_52408, MLOC_68056, MLOC_39433, MLOC_67608, MLOC_72891, MLOC_59991, MLOC_11835, MLOC_67349, MLOC_44666, MLOC_80043, MLOC_81878, MLOC_70369, MLOC_9120, MLOC_63125, MLOC_57475,
MLOC_53047, MLOC_69129, MLOC_75956, MLOC_4789, MLOC_63336, MLOC_1288, MLOC_48264, MLOC_4843, MLOC_59065, MLOC_43709, MLOC_50928, MLOC_56327, MLOC_25315, MLOC_67126, MLOC_47503, MLOC_66911, MLOC_11485, MLOC_34505, MLOC_1558, MLOC_70664, MLOC_36735, MLOC_66368, MLOC_55658, MLOC_44751, MLOC_38066,
MLOC_55982, MLOC_21359, MLOC_7011, MLOC_6525, MLOC_43086, MLOC_36706, MLOC_6852, MLOC_29862, MLOC_65133, MLOC_56946, MLOC_61708, MLOC_64332, MLOC_2864, MLOC_6922, MLOC_62958, MLOC_52055, MLOC_47751, MLOC_50294, MLOC_35087, MLOC_67350, MLOC_67486, MLOC_66528, MLOC_39897, MLOC_33456, MLOC_9377,
MLOC_56037, MLOC_60749, MLOC_58970, MLOC_62487, MLOC_27949, MLOC_18470, MLOC_71135, MLOC_59970, MLOC_52604, MLOC_57844, MLOC_58089, MLOC_59373, MLOC_53612, MLOC_63505, MLOC_78170, MLOC_5034, MLOC_76650, MLOC_18030, MLOC_36300, MLOC_22101, MLOC_73179, MLOC_76983, MLOC_46137, MLOC_24816, MLOC_33951,
MLOC_6492, MLOC_21779, MLOC_55096, MLOC_56754, MLOC_73588, MLOC_36713, MLOC_16201, MLOC_72191, MLOC_34992, MLOC_74490, MLOC_68311, MLOC_82111, MLOC_73072, MLOC_2842, MLOC_81766, MLOC_44778, MLOC_14193, MLOC_66742, MLOC_67953, MLOC_60790, MLOC_80599, MLOC_10305, MLOC_74836, MLOC_15687, MLOC_59224,
MLOC_68092, MLOC_7788, MLOC_39439, MLOC_2445, MLOC_63870, MLOC_38478, MLOC_62236, MLOC_79078, MLOC_7085, MLOC_50671, MLOC_63263, MLOC_63140, MLOC_56681, MLOC_34614, MLOC_11791, MLOC_70828, MLOC_61200, MLOC_69785, MLOC_66855, MLOC_29149, MLOC_67193, MLOC_78935, MLOC_63620, MLOC_63866, MLOC_7831,
MLOC_78820, MLOC_67058, MLOC_67311, MLOC_77692, MLOC_72903, MLOC_11645, MLOC_69449, MLOC_69504, MLOC_63502, MLOC_69691, MLOC_72942, MLOC_76558, MLOC_65361, MLOC_4400, MLOC_72726, MLOC_74482, MLOC_56278, MLOC_74149, MLOC_52930, MLOC_64782, MLOC_67623, MLOC_66445, MLOC_73883, MLOC_18224, MLOC_17233,
MLOC_69127, MLOC_68911, MLOC_13717, MLOC_37549, MLOC_71160, MLOC_25886, MLOC_59538, MLOC_19416, MLOC_12394, MLOC_67056, MLOC_55720, MLOC_61964, MLOC_12810, MLOC_21661, MLOC_19734, MLOC_63973, MLOC_40579, MLOC_56758, MLOC_57382, MLOC_53860, MLOC_35614, MLOC_36893, MLOC_684, MLOC_51379, MLOC_7958,
MLOC_21372, MLOC_55646, MLOC_66888, MLOC_75215, MLOC_62248, MLOC_73198, MLOC_58205, MLOC_37263, MLOC_24269, MLOC_59304, MLOC_27279, MLOC_63682, MLOC_66560, MLOC_17774, MLOC_75113, MLOC_34885, MLOC_5431, MLOC_13091, MLOC_75575, MLOC_74965, MLOC_74856, MLOC_7404, MLOC_76767, MLOC_44355, MLOC_75073,
MLOC_804, MLOC_70967, MLOC_39554, MLOC_11059, MLOC_57260, MLOC_63072
